Arachidonic acid metabolism in Mycolicibacterium llatzerense
Subsystem of 280871.6 (emmamglass/ProbioticsAndWomensHealth), a genome-scale metabolic model of Mycolicibacterium llatzerense. It holds 5 reactions and 3 genes.
The model file names no subsystems; reactions are grouped by the subsystem or pathway that their identifiers have in BiGG, VMH, KEGG or MetaCyc, so a group may be only a fragment of its pathway.
Identifiers like mpro:BJP34_21525 are KEGG genes, often of other species, which seem to stand in for this genome's matching genes.

1. Arachidonate:oxygen oxidoreductase (rxn01163_c), EC 1.14.99.1
   Arachidonate + 2 O2 <=> PGG2  (cytosol)
   Genes: mpro:BJP34_21525

2. 5,6-EET hydrolase (rxn04914_c), EC 3.3.2.10
   5,6-DHET => 5,6-EET + H2O  (cytosol)
   Genes: tbh:Tbon_07320 or sch:Sphch_3450

3. 11,12-EET hydrolase (rxn04912_c), EC 3.3.2.10
   11,12-DHET => 11,12-EET + H2O  (cytosol)
   Genes: tbh:Tbon_07320 or sch:Sphch_3450

4. 8,9-EET hydrolase (rxn04913_c), EC 3.3.2.10
   8,9-DHET => 8,9-EET + H2O  (cytosol)
   Genes: tbh:Tbon_07320 or sch:Sphch_3450

5. 14,15-EET hydrolase (rxn04911_c), EC 3.3.2.10
   14,15-DHET => 14,15-EET + H2O  (cytosol)
   Genes: tbh:Tbon_07320 or sch:Sphch_3450